Organism: Beta vulgaris
Source: MapMan bin assignment (PLAZA 5.0)

Genes assigned to this bin (3):
- EL10Ac4g10033
- EL10Ac5g12161
- EL10Ac9g21830

MapMan bin: Cell cycle organisation > mitosis and meiosis > sister chromatid separation > cohesin regulator complex > mitotic-specific Kleisin-type component SCC1
Identifier: 13.3.4.1.3
Parent bin: Cell cycle organisation > mitosis and meiosis > sister chromatid separation > cohesin regulator complex
